Galactose metabolism in Roseivirga spongicola

Class: Carbohydrate metabolism. Proteins placed by automatic annotation (unreviewed entries).

Member: UDP-glucose 4-epimerase (EC 5.1.3.2). Genes: AWW68_05460 (A0A150XHS3)
  UDP-alpha-D-glucose = UDP-alpha-D-galactose [RHEA:22168]
